L-tryptophan degradation via kynurenine pathway in Paraburkholderia fynbosensis

Class: Amino-acid degradation. Proteins placed by automatic annotation (unreviewed entries).

Sub-pathway: L-kynurenine from L-tryptophan
Step 1 of 2: tryptophan 2,3-dioxygenase (EC 1.13.11.11). Genes: kynA (LMG27177_00848, A0A6J5FL63)
  L-tryptophan + O2 = N-formyl-L-kynurenine [RHEA:24536]
Step 2 of 2: arylformamidase (EC 3.5.1.9). Genes: kynB (LMG27177_00850, A0A6J5FK04)
  N-formyl-L-kynurenine + H2O = L-kynurenine + formate + H(+) [RHEA:13009]
